Zymosterol biosynthesis in Liparis tanakae

Class: Steroid biosynthesis. Proteins placed by automatic annotation (unreviewed entries).

Sub-pathway: zymosterol from lanosterol
Step 5 of 6: 3beta-hydroxysteroid 3-dehydrogenase (EC 1.1.1.270); 3beta-(or 20alpha)-hydroxysteroid dehydrogenase (EC 1.1.1.210); 17beta-estradiol 17-dehydrogenase (EC 1.1.1.62). Genes: Hsd17b7_0 (EYF80_008314, A0A4Z2IWA0)
  a 3beta-hydroxysteroid + NADP(+) = a 3-oxosteroid + NADPH + H(+) [RHEA:34787]
  3-dehydro-4alpha-methylzymosterol + NADPH + H(+) = 4alpha-methylzymosterol + NADP(+) [RHEA:36379]
  4alpha-methyl-5alpha-cholest-7-en-3beta-ol + NADP(+) = 4alpha-methyl-5alpha-cholest-7-en-3-one + NADPH + H(+) [RHEA:18409]
  4alpha-methyl-5alpha-cholest-8-en-3-one + NADPH + H(+) = 4alpha-methyl-5alpha-cholest-8-en-3beta-ol + NADP(+) [RHEA:46832]
  5alpha-androstane-3beta,17beta-diol + NADP(+) = 17beta-hydroxy-5alpha-androstan-3-one + NADPH + H(+) [RHEA:16297]
  zymosterone + NADPH + H(+) = zymosterol + NADP(+) [RHEA:33459]
  17beta-estradiol + NADP(+) = estrone + NADPH + H(+) [RHEA:24616]
  5alpha-cholest-8-en-3-one + NADPH + H(+) = 5alpha-cholest-8-en-3beta-ol + NADP(+) [RHEA:46852]
